A KEGG organism pathway
Organism: Tatumella citrea (Prokaryotes > Bacteria > Enterobacteria > Tatumella)
Genes are placed on KEGG's reference pathway by orthology. The organism may not use every step.

Reaction sequence 1 (genes listed for only part of it):
1) L-Glutamate => 4-Aminobutanoate. Reaction R00261. No gene is listed for this step.
2) 4-Aminobutanoate <=> Succinate semialdehyde. 4-Aminobutanoate + 2-Oxoglutarate <=> Succinate semialdehyde + L-Glutamate (R01648, EC 2.6.1.19). Catalysed by 4-aminobutyrate aminotransferase: A7K98_16815.
3) Succinate semialdehyde => Succinate. Succinate semialdehyde + NAD+ + H2O <=> Succinate + NADH + H+ (R00713, EC 1.2.1.16, 1.2.1.24). Catalysed by succinate-semialdehyde dehydrogenase / glutarate-semialdehyde dehydrogenase: gabD (A7K98_11880), A7K98_12485; succinate-semialdehyde dehydrogenase: A7K98_16825. Alternatively: Succinate semialdehyde + NADP+ + H2O <=> Succinate + NADPH + H+ (R00714, EC 1.2.1.16, 1.2.1.79). Catalysed by succinate-semialdehyde dehydrogenase / glutarate-semialdehyde dehydrogenase: gabD, A7K98_12485; succinate-semialdehyde dehydrogenase: A7K98_16825.

Further reactions:
  L-Glutamate <=> Ammonia + 2-Oxoglutarate. L-Glutamate + NADP+ + H2O <=> 2-Oxoglutarate + Ammonia + NADPH + H+ (R00248, EC 1.4.1.13). Catalysed by glutamate synthase (NADPH) large chain: A7K98_01010; glutamate synthase (NADPH) small chain: A7K98_01005.
  L-Glutamine + 2-Oxoglutarate => L-Glutamate. 2 L-Glutamate + NADP+ <=> L-Glutamine + 2-Oxoglutarate + NADPH + H+ (R00114, EC 1.4.1.13). Catalysed by glutamate synthase (NADPH) large chain: A7K98_01010; glutamate synthase (NADPH) small chain: A7K98_01005.
  L-Glutamate => L-Glutamine. ATP + L-Glutamate + Ammonia <=> ADP + Orthophosphate + L-Glutamine (R00253, EC 6.3.1.2). Catalysed by glutamine synthetase: A7K98_20820.
  L-Glutamine => Ammonia + L-Glutamate. L-Glutamine + H2O <=> L-Glutamate + Ammonia (R00256, EC 6.3.5.5). Catalysed by carbamoyl-phosphate synthase large subunit: A7K98_16385; carbamoyl-phosphate synthase small subunit: A7K98_16390.
  L-Glutamine => Carbamoyl phosphate. 2 ATP + L-Glutamine + HCO3- + H2O <=> 2 ADP + Orthophosphate + L-Glutamate + Carbamoyl phosphate (R00575, EC 6.3.5.5). Catalysed by carbamoyl-phosphate synthase large subunit: A7K98_16385; carbamoyl-phosphate synthase small subunit: A7K98_16390.
  2-Oxoglutaramate => 2-Oxoglutarate. 2-Oxoglutaramate + H2O <=> 2-Oxoglutarate + Ammonia (R00269, EC 3.5.1.3). Catalysed by omega-amidase: A7K98_01495, A7K98_15575.
  L-Glutamine => D-Glucosamine 6-phosphate. L-Glutamine + D-Fructose 6-phosphate <=> L-Glutamate + D-Glucosamine 6-phosphate (R00768, EC 2.6.1.16). Catalysed by glutamine---fructose-6-phosphate transaminase (isomerizing): A7K98_20345.
  L-Glutamine => 5-Phosphoribosylamine. 5-Phosphoribosylamine + Diphosphate + L-Glutamate <=> L-Glutamine + 5-Phospho-alpha-D-ribose 1-diphosphate + H2O (R01072, EC 2.4.2.14). Catalysed by amidophosphoribosyltransferase: A7K98_13755.
  (S)-1-Pyrroline-5-carboxylate <=> L-Glutamate. (S)-1-Pyrroline-5-carboxylate + NAD+ + 2 H2O <=> L-Glutamate + NADH + H+ (R00707, EC 1.2.1.88). Catalysed by RHH-type transcriptional regulator, proline utilization regulon repressor / proline dehydrogenase / delta 1-pyrroline-5-carboxylate dehydrogenase: putA (A7K98_10975).
  (S)-1-Pyrroline-5-carboxylate <=> L-Glutamate. (S)-1-Pyrroline-5-carboxylate + NADP+ + 2 H2O <=> L-Glutamate + NADPH + H+ (R00708, EC 1.2.1.88). Catalysed by RHH-type transcriptional regulator, proline utilization regulon repressor / proline dehydrogenase / delta 1-pyrroline-5-carboxylate dehydrogenase: putA.
  L-Alanine <=> Pyruvate. L-Alanine + 2-Oxoglutarate <=> Pyruvate + L-Glutamate (R00258, EC 2.6.1.2). Catalysed by alanine-synthesizing transaminase: A7K98_13685.
  2-Oxosuccinamate => Oxaloacetate. 2-Oxosuccinamate + H2O <=> Oxaloacetate + Ammonia (R00348, EC 3.5.1.3). Catalysed by omega-amidase: A7K98_01495, A7K98_15575.
  L-Aspartate <=> Oxaloacetate. L-Aspartate + 2-Oxoglutarate <=> Oxaloacetate + L-Glutamate (R00355, EC 2.6.1.1). Catalysed by aspartate aminotransferase: A7K98_02020, A7K98_02970; aspartate aminotransferase: A7K98_06910.
  L-Asparagine => L-Aspartate. L-Asparagine + H2O <=> L-Aspartate + Ammonia (R00485, EC 3.5.1.1). Catalysed by L-asparaginase: A7K98_10435; L-asparaginase / beta-aspartyl-peptidase: A7K98_02510.
  L-Aspartate => Fumarate. L-Aspartate <=> Fumarate + Ammonia (R00490, EC 4.3.1.1). Catalysed by aspartate ammonia-lyase: A7K98_17290.
  L-Aspartate <=> D-Aspartate (R00491, EC 5.1.1.13). Catalysed by aspartate racemase: A7K98_07815.
  L-Aspartate <=> L-Asparagine. ATP + L-Aspartate + L-Glutamine + H2O <=> AMP + Diphosphate + L-Asparagine + L-Glutamate (R00578, EC 6.3.5.4). Catalysed by asparagine synthase (glutamine-hydrolysing): asnB (A7K98_06075).
  L-Aspartate => N6-(1,2-Dicarboxyethyl)-AMP. GTP + IMP + L-Aspartate <=> GDP + Orthophosphate + N6-(1,2-Dicarboxyethyl)-AMP (R01135, EC 6.3.4.4). Catalysed by adenylosuccinate synthase: A7K98_17135.
  N6-(1,2-Dicarboxyethyl)-AMP => Fumarate. N6-(1,2-Dicarboxyethyl)-AMP <=> Fumarate + AMP (R01083, EC 4.3.2.2). Catalysed by adenylosuccinate lyase: A7K98_07715.
  L-Aspartate => N-Carbamoyl-L-aspartate. Carbamoyl phosphate + L-Aspartate <=> Orthophosphate + N-Carbamoyl-L-aspartate (R01397, EC 2.1.3.2). Catalysed by aspartate carbamoyltransferase catalytic subunit: A7K98_01370; aspartate carbamoyltransferase regulatory subunit: A7K98_01365.
  L-Aspartate => N-(L-Arginino)succinate. ATP + L-Citrulline + L-Aspartate <=> AMP + Diphosphate + N-(L-Arginino)succinate (R01954, EC 6.3.4.5). Catalysed by argininosuccinate synthase: A7K98_19790.
  N-(L-Arginino)succinate => Fumarate. N-(L-Arginino)succinate <=> Fumarate + L-Arginine (R01086, EC 4.3.2.1). Catalysed by argininosuccinate lyase: A7K98_12270, A7K98_19785.

Compounds on the reference map, across all species:
Ammonia; Pyruvate; L-Glutamate; 2-Oxoglutarate; Oxaloacetate; L-Alanine; Succinate; L-Aspartate; L-Glutamine; Fumarate; L-Asparagine; Citrate; Carbamoyl phosphate; Succinate semialdehyde; 4-Aminobutanoate; D-Glucosamine 6-phosphate; D-Aspartate; N-Carbamoyl-L-aspartate; 2-Oxoglutaramate; N-Acetyl-L-aspartate; 2-Oxosuccinamate; 5-Phosphoribosylamine; N-(L-Arginino)succinate; N6-(1,2-Dicarboxyethyl)-AMP; (S)-1-Pyrroline-5-carboxylate; N-Acetylaspartylglutamate; beta-Citryl-L-glutamate; N-Acetylaspartylglutamylglutamate

This pathway is Alanine, aspartate and glutamate metabolism - Tatumella citrea.
KEGG pathway tci00250
Class: Metabolism > Amino acid metabolism

Related pathways:
  Glycolysis / Gluconeogenesis; Citrate cycle (TCA cycle); Arginine biosynthesis; Purine metabolism; Pyrimidine metabolism; Glycine, serine and threonine metabolism; Monobactam biosynthesis; Lysine biosynthesis; Arginine and proline metabolism; Histidine metabolism; beta-Alanine metabolism; Cyanoamino acid metabolism; D-Amino acid metabolism; Glutathione metabolism; Amino sugar and nucleotide sugar metabolism; Pyruvate metabolism; Glyoxylate and dicarboxylate metabolism; Butanoate metabolism; C5-Branched dibasic acid metabolism; Nicotinate and nicotinamide metabolism; Pantothenate and CoA biosynthesis; Porphyrin metabolism; Nitrogen metabolism
